Organism: Eragrostis tef
Source: PlantRegMap (part 1 of 3)
Method: promoter scan with the factor's binding motif, no further support

Genes with the motif in their promoter (1961):
augustus_masked-C8405583-abinit-gene-0.0, augustus_masked-scaffold10287-abinit-gene-0.7, augustus_masked-scaffold10511-abinit-gene-0.0, augustus_masked-scaffold1079-abinit-gene-1.6, augustus_masked-scaffold10967-abinit-gene-0.0, augustus_masked-scaffold10988-abinit-gene-0.2, augustus_masked-scaffold10996-abinit-gene-0.3, augustus_masked-scaffold1152-abinit-gene-2.4, augustus_masked-scaffold11719-abinit-gene-0.2, augustus_masked-scaffold12748-abinit-gene-0.3, augustus_masked-scaffold1281-abinit-gene-3.11, augustus_masked-scaffold1327-abinit-gene-4.6, augustus_masked-scaffold1329-abinit-gene-0.5, augustus_masked-scaffold1360-abinit-gene-0.0, augustus_masked-scaffold1407-abinit-gene-3.0, augustus_masked-scaffold1536-abinit-gene-0.8, augustus_masked-scaffold1585-abinit-gene-1.5, augustus_masked-scaffold15942-abinit-gene-0.0, augustus_masked-scaffold16733-abinit-gene-0.5, augustus_masked-scaffold1724-abinit-gene-0.0, augustus_masked-scaffold1761-abinit-gene-1.14, augustus_masked-scaffold1770-abinit-gene-1.5, augustus_masked-scaffold17850-abinit-gene-0.0, augustus_masked-scaffold1798-abinit-gene-0.11, augustus_masked-scaffold18198-abinit-gene-0.3,
augustus_masked-scaffold1853-abinit-gene-0.0, augustus_masked-scaffold1859-abinit-gene-1.4, augustus_masked-scaffold1976-abinit-gene-3.5, augustus_masked-scaffold20126-abinit-gene-0.4, augustus_masked-scaffold2034-abinit-gene-0.4, augustus_masked-scaffold2091-abinit-gene-0.1, augustus_masked-scaffold2117-abinit-gene-0.1, augustus_masked-scaffold21680-abinit-gene-0.0, augustus_masked-scaffold21999-abinit-gene-0.0, augustus_masked-scaffold22024-abinit-gene-0.0, augustus_masked-scaffold2204-abinit-gene-1.5, augustus_masked-scaffold2243-abinit-gene-0.4, augustus_masked-scaffold2244-abinit-gene-3.0, augustus_masked-scaffold2328-abinit-gene-0.2, augustus_masked-scaffold2383-abinit-gene-1.1, augustus_masked-scaffold2418-abinit-gene-1.6, augustus_masked-scaffold2433-abinit-gene-0.4, augustus_masked-scaffold2443-abinit-gene-0.12, augustus_masked-scaffold25-abinit-gene-0.6, augustus_masked-scaffold2551-abinit-gene-1.1, augustus_masked-scaffold2577-abinit-gene-0.2, augustus_masked-scaffold2756-abinit-gene-0.2, augustus_masked-scaffold2777-abinit-gene-0.4, augustus_masked-scaffold2795-abinit-gene-0.4, augustus_masked-scaffold2832-abinit-gene-0.5,
augustus_masked-scaffold2847-abinit-gene-3.5, augustus_masked-scaffold2909-abinit-gene-1.2, augustus_masked-scaffold2934-abinit-gene-0.0, augustus_masked-scaffold2966-abinit-gene-0.3, augustus_masked-scaffold2976-abinit-gene-1.0, augustus_masked-scaffold3058-abinit-gene-0.2, augustus_masked-scaffold3105-abinit-gene-0.3, augustus_masked-scaffold3179-abinit-gene-0.0, augustus_masked-scaffold3203-abinit-gene-2.14, augustus_masked-scaffold3223-abinit-gene-1.7, augustus_masked-scaffold3234-abinit-gene-0.19, augustus_masked-scaffold346-abinit-gene-1.2, augustus_masked-scaffold3524-abinit-gene-3.2, augustus_masked-scaffold354-abinit-gene-0.4, augustus_masked-scaffold3550-abinit-gene-3.1, augustus_masked-scaffold358-abinit-gene-0.1, augustus_masked-scaffold362-abinit-gene-1.21, augustus_masked-scaffold3634-abinit-gene-0.7, augustus_masked-scaffold3715-abinit-gene-0.8, augustus_masked-scaffold3719-abinit-gene-0.5, augustus_masked-scaffold3767-abinit-gene-2.2, augustus_masked-scaffold3771-abinit-gene-0.7, augustus_masked-scaffold380-abinit-gene-0.2, augustus_masked-scaffold3835-abinit-gene-0.1, augustus_masked-scaffold3880-abinit-gene-0.10,
augustus_masked-scaffold3897-abinit-gene-0.3, augustus_masked-scaffold390-abinit-gene-0.10, augustus_masked-scaffold3953-abinit-gene-0.5, augustus_masked-scaffold3979-abinit-gene-0.6, augustus_masked-scaffold3979-abinit-gene-1.0, augustus_masked-scaffold4083-abinit-gene-0.4, augustus_masked-scaffold4156-abinit-gene-0.0, augustus_masked-scaffold4156-abinit-gene-0.10, augustus_masked-scaffold4237-abinit-gene-0.2, augustus_masked-scaffold4278-abinit-gene-1.5, augustus_masked-scaffold4376-abinit-gene-0.0, augustus_masked-scaffold4438-abinit-gene-0.12, augustus_masked-scaffold4555-abinit-gene-0.0, augustus_masked-scaffold4579-abinit-gene-0.2, augustus_masked-scaffold4591-abinit-gene-0.0, augustus_masked-scaffold4591-abinit-gene-0.1, augustus_masked-scaffold462-abinit-gene-3.4, augustus_masked-scaffold4670-abinit-gene-0.1, augustus_masked-scaffold4682-abinit-gene-0.4, augustus_masked-scaffold471-abinit-gene-0.0, augustus_masked-scaffold4752-abinit-gene-1.1, augustus_masked-scaffold4752-abinit-gene-2.1, augustus_masked-scaffold4798-abinit-gene-0.7, augustus_masked-scaffold4838-abinit-gene-0.1, augustus_masked-scaffold4842-abinit-gene-0.4,
augustus_masked-scaffold5005-abinit-gene-0.3, augustus_masked-scaffold515-abinit-gene-0.6, augustus_masked-scaffold5193-abinit-gene-0.16, augustus_masked-scaffold525-abinit-gene-0.3, augustus_masked-scaffold525-abinit-gene-1.6, augustus_masked-scaffold5283-abinit-gene-0.10, augustus_masked-scaffold5297-abinit-gene-0.9, augustus_masked-scaffold5306-abinit-gene-2.2, augustus_masked-scaffold5369-abinit-gene-0.0, augustus_masked-scaffold5380-abinit-gene-1.14, augustus_masked-scaffold555-abinit-gene-1.5, augustus_masked-scaffold5569-abinit-gene-0.1, augustus_masked-scaffold5600-abinit-gene-2.1, augustus_masked-scaffold5719-abinit-gene-0.10, augustus_masked-scaffold5792-abinit-gene-0.0, augustus_masked-scaffold5820-abinit-gene-0.4, augustus_masked-scaffold6096-abinit-gene-0.0, augustus_masked-scaffold6260-abinit-gene-0.3, augustus_masked-scaffold6459-abinit-gene-0.3, augustus_masked-scaffold6535-abinit-gene-0.6, augustus_masked-scaffold665-abinit-gene-0.6, augustus_masked-scaffold6862-abinit-gene-0.2, augustus_masked-scaffold6953-abinit-gene-0.3, augustus_masked-scaffold7017-abinit-gene-0.2, augustus_masked-scaffold7069-abinit-gene-2.1,
augustus_masked-scaffold7165-abinit-gene-0.6, augustus_masked-scaffold7214-abinit-gene-0.4, augustus_masked-scaffold722-abinit-gene-3.2, augustus_masked-scaffold7499-abinit-gene-0.5, augustus_masked-scaffold7615-abinit-gene-0.1, augustus_masked-scaffold7636-abinit-gene-0.0, augustus_masked-scaffold7657-abinit-gene-0.1, augustus_masked-scaffold7688-abinit-gene-0.4, augustus_masked-scaffold7689-abinit-gene-0.13, augustus_masked-scaffold770-abinit-gene-0.15, augustus_masked-scaffold781-abinit-gene-4.12, augustus_masked-scaffold783-abinit-gene-2.3, augustus_masked-scaffold784-abinit-gene-0.2, augustus_masked-scaffold7856-abinit-gene-0.3, augustus_masked-scaffold7994-abinit-gene-0.4, augustus_masked-scaffold8367-abinit-gene-1.3, augustus_masked-scaffold8380-abinit-gene-0.0, augustus_masked-scaffold867-abinit-gene-0.5, augustus_masked-scaffold8679-abinit-gene-0.4, augustus_masked-scaffold8707-abinit-gene-0.1, augustus_masked-scaffold8772-abinit-gene-0.3, augustus_masked-scaffold8775-abinit-gene-0.4, augustus_masked-scaffold880-abinit-gene-1.0, augustus_masked-scaffold880-abinit-gene-3.2, augustus_masked-scaffold883-abinit-gene-2.5,
augustus_masked-scaffold883-abinit-gene-4.0, augustus_masked-scaffold8934-abinit-gene-2.0, augustus_masked-scaffold8940-abinit-gene-0.2, augustus_masked-scaffold9193-abinit-gene-0.3, augustus_masked-scaffold9320-abinit-gene-0.2, augustus_masked-scaffold942-abinit-gene-1.5, augustus_masked-scaffold955-abinit-gene-1.7, augustus_masked-scaffold957-abinit-gene-0.4, augustus_masked-scaffold958-abinit-gene-0.5, augustus_masked-scaffold9623-abinit-gene-0.10, augustus_masked-scaffold9786-abinit-gene-0.1, maker-C8371169-snap-gene-0.1, maker-C8434475-augustus-gene-0.2, maker-C8548825-snap-gene-0.2, maker-scaffold100-snap-gene-0.47, maker-scaffold100-snap-gene-1.57, maker-scaffold10002-snap-gene-0.48, maker-scaffold1001-snap-gene-0.40, maker-scaffold10020-augustus-gene-0.18, maker-scaffold10026-snap-gene-0.11, maker-scaffold1003-augustus-gene-2.20, maker-scaffold10158-snap-gene-0.24, maker-scaffold1017-snap-gene-0.27, maker-scaffold1023-snap-gene-0.48, maker-scaffold10243-snap-gene-0.17,
maker-scaffold10250-augustus-gene-0.31, maker-scaffold10284-augustus-gene-0.43, maker-scaffold10297-snap-gene-0.42, maker-scaffold1034-snap-gene-1.31, maker-scaffold10347-snap-gene-1.28, maker-scaffold10365-augustus-gene-0.32, maker-scaffold1039-snap-gene-1.53, maker-scaffold1040-augustus-gene-0.23, maker-scaffold10416-augustus-gene-0.28, maker-scaffold10440-augustus-gene-0.8, maker-scaffold10440-augustus-gene-0.9, maker-scaffold105-augustus-gene-2.57, maker-scaffold105-augustus-gene-3.41, maker-scaffold105-augustus-gene-3.47, maker-scaffold105-snap-gene-0.33, maker-scaffold105-snap-gene-0.35, maker-scaffold105-snap-gene-0.36, maker-scaffold1050-snap-gene-0.52, maker-scaffold10524-augustus-gene-0.15, maker-scaffold1054-augustus-gene-0.34, maker-scaffold1057-augustus-gene-2.37, maker-scaffold10585-augustus-gene-0.27, maker-scaffold10617-snap-gene-0.33, maker-scaffold1062-augustus-gene-3.42, maker-scaffold1062-snap-gene-4.27,
maker-scaffold1063-snap-gene-1.20, maker-scaffold1063-snap-gene-1.21, maker-scaffold10638-augustus-gene-0.43, maker-scaffold1064-augustus-gene-3.13, maker-scaffold1064-snap-gene-2.38, maker-scaffold1068-augustus-gene-2.34, maker-scaffold10694-snap-gene-0.23, maker-scaffold1070-augustus-gene-0.33, maker-scaffold1071-augustus-gene-1.20, maker-scaffold10722-snap-gene-0.2, maker-scaffold1073-augustus-gene-1.35, maker-scaffold1075-augustus-gene-1.17, maker-scaffold10764-snap-gene-0.18, maker-scaffold10768-snap-gene-0.18, maker-scaffold10775-augustus-gene-0.4, maker-scaffold10783-augustus-gene-0.26, maker-scaffold10783-snap-gene-0.28, maker-scaffold10791-snap-gene-0.43, maker-scaffold10818-augustus-gene-1.19, maker-scaffold1083-augustus-gene-1.36, maker-scaffold1083-augustus-gene-2.29, maker-scaffold10865-augustus-gene-0.46, maker-scaffold1087-augustus-gene-0.40, maker-scaffold1090-snap-gene-0.24, maker-scaffold10960-augustus-gene-2.25,
maker-scaffold1098-augustus-gene-0.26, maker-scaffold1098-snap-gene-1.40, maker-scaffold11-snap-gene-1.37, maker-scaffold110-augustus-gene-1.31, maker-scaffold110-snap-gene-0.25, maker-scaffold11002-snap-gene-0.12, maker-scaffold11034-augustus-gene-0.38, maker-scaffold1104-augustus-gene-0.35, maker-scaffold11050-augustus-gene-0.29, maker-scaffold11116-augustus-gene-0.10, maker-scaffold1113-snap-gene-0.32, maker-scaffold11146-snap-gene-0.23, maker-scaffold11176-augustus-gene-0.13, maker-scaffold1118-augustus-gene-0.36, maker-scaffold1118-snap-gene-0.48, maker-scaffold11185-augustus-gene-0.23, maker-scaffold1124-augustus-gene-0.9, maker-scaffold1127-snap-gene-0.39, maker-scaffold11270-snap-gene-0.44, maker-scaffold11304-snap-gene-0.9, maker-scaffold1138-snap-gene-0.36, maker-scaffold1138-snap-gene-0.37, maker-scaffold11387-snap-gene-0.22, maker-scaffold1142-augustus-gene-1.36, maker-scaffold11534-augustus-gene-0.5,
maker-scaffold1155-augustus-gene-1.35, maker-scaffold1156-augustus-gene-2.32, maker-scaffold11567-augustus-gene-0.8, maker-scaffold11605-snap-gene-0.45, maker-scaffold11634-snap-gene-0.6, maker-scaffold1165-augustus-gene-0.26, maker-scaffold11651-augustus-gene-0.13, maker-scaffold11728-snap-gene-0.6, maker-scaffold1176-augustus-gene-0.18, maker-scaffold1180-augustus-gene-0.41, maker-scaffold11802-snap-gene-0.5, maker-scaffold11836-augustus-gene-0.39, maker-scaffold11892-augustus-gene-0.11, maker-scaffold119-augustus-gene-2.33, maker-scaffold119-augustus-gene-2.37, maker-scaffold119-snap-gene-1.45, maker-scaffold119-snap-gene-1.48, maker-scaffold1192-augustus-gene-0.14, maker-scaffold11922-snap-gene-0.36, maker-scaffold1197-augustus-gene-4.20, maker-scaffold12047-augustus-gene-0.33, maker-scaffold1206-snap-gene-0.21, maker-scaffold12064-snap-gene-0.19, maker-scaffold12097-augustus-gene-0.13, maker-scaffold12177-snap-gene-0.9,
maker-scaffold122-snap-gene-0.41, maker-scaffold12271-augustus-gene-0.14, maker-scaffold1229-snap-gene-0.36, maker-scaffold1231-augustus-gene-0.29, maker-scaffold1235-augustus-gene-0.25, maker-scaffold12356-snap-gene-0.14, maker-scaffold1244-augustus-gene-0.13, maker-scaffold12440-augustus-gene-0.10, maker-scaffold12446-augustus-gene-0.17, maker-scaffold12508-snap-gene-0.9, maker-scaffold1252-augustus-gene-0.25, maker-scaffold12557-snap-gene-0.10, maker-scaffold12566-snap-gene-0.20, maker-scaffold12566-snap-gene-0.21, maker-scaffold1257-augustus-gene-0.43, maker-scaffold12628-augustus-gene-0.18, maker-scaffold12697-snap-gene-0.17, maker-scaffold12706-snap-gene-0.51, maker-scaffold12706-snap-gene-0.53, maker-scaffold1272-augustus-gene-1.35, maker-scaffold1272-augustus-gene-1.37, maker-scaffold1274-augustus-gene-0.33, maker-scaffold1280-augustus-gene-1.32, maker-scaffold1280-augustus-gene-1.39, maker-scaffold12870-augustus-gene-0.8,
maker-scaffold1290-augustus-gene-1.24, maker-scaffold1290-augustus-gene-1.27, maker-scaffold1290-snap-gene-1.39, maker-scaffold1293-snap-gene-1.36, maker-scaffold12935-snap-gene-0.26, maker-scaffold1300-augustus-gene-2.41, maker-scaffold1300-augustus-gene-3.40, maker-scaffold1303-augustus-gene-0.32, maker-scaffold1304-snap-gene-2.33, maker-scaffold13043-augustus-gene-0.5, maker-scaffold1305-augustus-gene-0.36, maker-scaffold1313-snap-gene-0.49, maker-scaffold1314-augustus-gene-3.45, maker-scaffold1314-snap-gene-3.53, maker-scaffold1314-snap-gene-4.56, maker-scaffold1315-augustus-gene-0.24, maker-scaffold1316-snap-gene-2.5, maker-scaffold13177-snap-gene-0.39, maker-scaffold1327-augustus-gene-5.48, maker-scaffold1328-augustus-gene-0.27, maker-scaffold1334-snap-gene-0.52, maker-scaffold1336-snap-gene-0.49, maker-scaffold13425-snap-gene-0.15, maker-scaffold1345-augustus-gene-0.42, maker-scaffold1345-augustus-gene-0.47,
maker-scaffold1346-augustus-gene-0.53, maker-scaffold1346-augustus-gene-2.37, maker-scaffold1346-augustus-gene-2.40, maker-scaffold1346-snap-gene-2.53, maker-scaffold1357-snap-gene-0.19, maker-scaffold13588-augustus-gene-0.19, maker-scaffold1364-augustus-gene-0.29, maker-scaffold1364-augustus-gene-0.31, maker-scaffold1364-augustus-gene-0.33, maker-scaffold1365-augustus-gene-0.33, maker-scaffold1365-augustus-gene-2.29, maker-scaffold1366-snap-gene-0.32, maker-scaffold13666-augustus-gene-0.45, maker-scaffold13703-snap-gene-0.12, maker-scaffold1372-augustus-gene-0.29, maker-scaffold1372-snap-gene-1.48, maker-scaffold13758-augustus-gene-0.14, maker-scaffold13766-snap-gene-0.0, maker-scaffold138-augustus-gene-0.45, maker-scaffold138-augustus-gene-0.48, maker-scaffold13801-augustus-gene-0.5, maker-scaffold1389-augustus-gene-0.39, maker-scaffold139-snap-gene-0.19, maker-scaffold139-snap-gene-0.20, maker-scaffold13964-snap-gene-0.18,
maker-scaffold1404-augustus-gene-2.21, maker-scaffold1405-augustus-gene-0.25, maker-scaffold1405-augustus-gene-1.50, maker-scaffold1407-snap-gene-1.38, maker-scaffold1414-augustus-gene-0.12, maker-scaffold1421-augustus-gene-0.31, maker-scaffold143-snap-gene-0.25, maker-scaffold1430-augustus-gene-0.33, maker-scaffold1430-snap-gene-1.9, maker-scaffold14322-snap-gene-0.6, maker-scaffold1433-augustus-gene-0.20, maker-scaffold1433-augustus-gene-1.48, maker-scaffold1433-augustus-gene-2.38, maker-scaffold1433-snap-gene-1.65, maker-scaffold1433-snap-gene-2.44, maker-scaffold14372-snap-gene-0.14, maker-scaffold14472-augustus-gene-0.28, maker-scaffold1455-snap-gene-0.28, maker-scaffold1456-augustus-gene-2.36, maker-scaffold146-snap-gene-1.9, maker-scaffold1468-snap-gene-1.38, maker-scaffold14723-snap-gene-0.9, maker-scaffold14729-snap-gene-0.16, maker-scaffold14753-snap-gene-0.9, maker-scaffold1476-snap-gene-0.43,
maker-scaffold1477-augustus-gene-0.22, maker-scaffold1477-augustus-gene-1.35, maker-scaffold1477-snap-gene-0.28, maker-scaffold1479-augustus-gene-0.34, maker-scaffold1479-snap-gene-0.40, maker-scaffold1483-snap-gene-1.38, maker-scaffold1486-augustus-gene-0.30, maker-scaffold1486-snap-gene-0.37, maker-scaffold14863-snap-gene-0.30, maker-scaffold14863-snap-gene-0.31, maker-scaffold149-augustus-gene-0.30, maker-scaffold1490-augustus-gene-0.33, maker-scaffold1493-augustus-gene-2.37, maker-scaffold1493-augustus-gene-2.38, maker-scaffold1493-snap-gene-0.43, maker-scaffold1506-augustus-gene-0.19, maker-scaffold1506-augustus-gene-1.8, maker-scaffold15065-augustus-gene-0.11, maker-scaffold1510-augustus-gene-2.28, maker-scaffold1511-augustus-gene-0.36, maker-scaffold1514-augustus-gene-0.31, maker-scaffold1523-augustus-gene-3.43, maker-scaffold1524-augustus-gene-0.35, maker-scaffold15257-snap-gene-0.11, maker-scaffold1527-augustus-gene-0.17,
maker-scaffold1536-augustus-gene-1.41, maker-scaffold1536-snap-gene-1.44, maker-scaffold15458-augustus-gene-0.10, maker-scaffold15538-augustus-gene-0.6, maker-scaffold1555-snap-gene-0.15, maker-scaffold1559-augustus-gene-0.19, maker-scaffold15592-snap-gene-0.5, maker-scaffold1562-snap-gene-0.58, maker-scaffold157-snap-gene-0.24, maker-scaffold157-snap-gene-1.21, maker-scaffold15706-snap-gene-0.38, maker-scaffold1573-snap-gene-0.25, maker-scaffold1580-augustus-gene-1.38, maker-scaffold1585-snap-gene-0.43, maker-scaffold1585-snap-gene-2.14, maker-scaffold159-augustus-gene-0.28, maker-scaffold159-augustus-gene-1.42, maker-scaffold159-augustus-gene-1.44, maker-scaffold159-augustus-gene-2.25, maker-scaffold159-snap-gene-4.33, maker-scaffold15919-augustus-gene-0.17, maker-scaffold1597-augustus-gene-1.35, maker-scaffold16-augustus-gene-0.20, maker-scaffold1600-snap-gene-0.19, maker-scaffold1604-augustus-gene-0.18,
maker-scaffold1604-snap-gene-0.25, maker-scaffold1605-augustus-gene-0.29, maker-scaffold16056-augustus-gene-0.14, maker-scaffold16115-snap-gene-0.13, maker-scaffold1628-augustus-gene-0.21, maker-scaffold16330-snap-gene-0.1, maker-scaffold1636-augustus-gene-0.32, maker-scaffold1636-augustus-gene-1.36, maker-scaffold1636-augustus-gene-2.34, maker-scaffold164-snap-gene-0.19, maker-scaffold1646-augustus-gene-0.29, maker-scaffold1649-augustus-gene-0.19, maker-scaffold1654-snap-gene-0.37, maker-scaffold1664-augustus-gene-0.46, maker-scaffold1667-snap-gene-1.15, maker-scaffold1676-augustus-gene-0.29, maker-scaffold1676-snap-gene-0.31, maker-scaffold1683-snap-gene-1.18, maker-scaffold1683-snap-gene-1.20, maker-scaffold1684-snap-gene-0.10, maker-scaffold1687-augustus-gene-1.18, maker-scaffold1693-snap-gene-0.26, maker-scaffold17-snap-gene-1.53, maker-scaffold1700-augustus-gene-1.9, maker-scaffold17001-snap-gene-0.20,
maker-scaffold1701-snap-gene-2.37, maker-scaffold1707-snap-gene-0.12, maker-scaffold17078-augustus-gene-0.11, maker-scaffold171-snap-gene-0.27, maker-scaffold1710-snap-gene-2.21, maker-scaffold17173-augustus-gene-0.6, maker-scaffold1725-augustus-gene-0.20, maker-scaffold1733-augustus-gene-0.23, maker-scaffold174-augustus-gene-0.27, maker-scaffold174-augustus-gene-1.24, maker-scaffold1740-augustus-gene-0.29, maker-scaffold17417-augustus-gene-0.9, maker-scaffold1743-augustus-gene-0.31, maker-scaffold1749-snap-gene-0.27, maker-scaffold1751-snap-gene-0.31, maker-scaffold1754-snap-gene-0.18, maker-scaffold17547-augustus-gene-0.22, maker-scaffold1756-snap-gene-0.52, maker-scaffold1758-snap-gene-4.27, maker-scaffold1762-augustus-gene-0.29, maker-scaffold1767-augustus-gene-1.30, maker-scaffold1767-snap-gene-2.38, maker-scaffold17692-snap-gene-0.17, maker-scaffold17701-snap-gene-0.11, maker-scaffold1784-augustus-gene-0.4,
maker-scaffold1785-snap-gene-1.8, maker-scaffold1794-augustus-gene-0.30, maker-scaffold1795-augustus-gene-1.40, maker-scaffold17955-augustus-gene-0.24, maker-scaffold1798-augustus-gene-0.48, maker-scaffold180-augustus-gene-0.29, maker-scaffold181-augustus-gene-1.50, maker-scaffold181-augustus-gene-3.31, maker-scaffold1813-snap-gene-1.33, maker-scaffold1822-snap-gene-0.30, maker-scaffold1824-augustus-gene-0.42, maker-scaffold183-snap-gene-0.45, maker-scaffold18317-augustus-gene-0.4, maker-scaffold1849-augustus-gene-1.45, maker-scaffold1850-snap-gene-0.53, maker-scaffold1850-snap-gene-0.55, maker-scaffold1851-augustus-gene-0.36, maker-scaffold1856-snap-gene-0.21, maker-scaffold1859-augustus-gene-1.32, maker-scaffold1866-augustus-gene-0.30, maker-scaffold1866-augustus-gene-0.31, maker-scaffold1867-augustus-gene-0.31, maker-scaffold1889-snap-gene-0.53, maker-scaffold190-augustus-gene-0.40, maker-scaffold1902-augustus-gene-0.34,
maker-scaffold1905-augustus-gene-0.39, maker-scaffold1906-snap-gene-3.39, maker-scaffold19179-snap-gene-0.3, maker-scaffold1918-augustus-gene-0.29, maker-scaffold1919-snap-gene-1.25, maker-scaffold193-snap-gene-0.35, maker-scaffold1934-snap-gene-0.54, maker-scaffold19368-augustus-gene-0.5, maker-scaffold1942-snap-gene-0.30, maker-scaffold1945-augustus-gene-0.36, maker-scaffold1946-snap-gene-0.48, maker-scaffold1952-augustus-gene-0.41, maker-scaffold1953-augustus-gene-0.43, maker-scaffold1953-augustus-gene-0.46, maker-scaffold1960-augustus-gene-2.18, maker-scaffold1960-snap-gene-1.31, maker-scaffold1963-augustus-gene-0.14, maker-scaffold1966-augustus-gene-0.23, maker-scaffold1976-augustus-gene-2.38, maker-scaffold1979-augustus-gene-0.29, maker-scaffold1984-augustus-gene-0.34, maker-scaffold1985-snap-gene-1.24, maker-scaffold1992-augustus-gene-0.24, maker-scaffold1994-augustus-gene-0.35, maker-scaffold1994-snap-gene-0.37,
maker-scaffold1996-augustus-gene-2.33, maker-scaffold1996-snap-gene-0.30, maker-scaffold20-augustus-gene-2.30, maker-scaffold20-snap-gene-2.35, maker-scaffold200-snap-gene-0.42, maker-scaffold2005-snap-gene-0.16, maker-scaffold2006-augustus-gene-0.21, maker-scaffold2011-snap-gene-1.25, maker-scaffold2018-augustus-gene-1.30, maker-scaffold2018-snap-gene-1.48, maker-scaffold202-augustus-gene-3.35, maker-scaffold2020-snap-gene-0.23, maker-scaffold2021-augustus-gene-1.30, maker-scaffold2021-snap-gene-1.40, maker-scaffold2026-augustus-gene-0.21, maker-scaffold2027-snap-gene-0.42, maker-scaffold2029-augustus-gene-1.15, maker-scaffold203-snap-gene-0.37, maker-scaffold2031-augustus-gene-0.39, maker-scaffold2037-snap-gene-1.37, maker-scaffold2046-snap-gene-0.40, maker-scaffold2049-snap-gene-1.21, maker-scaffold2050-augustus-gene-0.43, maker-scaffold2050-augustus-gene-0.49, maker-scaffold2050-snap-gene-0.61,
maker-scaffold206-snap-gene-0.26, maker-scaffold2066-snap-gene-0.43, maker-scaffold2066-snap-gene-0.45, maker-scaffold2071-snap-gene-2.47, maker-scaffold2073-snap-gene-0.45, maker-scaffold2083-snap-gene-0.8, maker-scaffold2085-augustus-gene-1.37, maker-scaffold21-augustus-gene-4.39, maker-scaffold2103-snap-gene-0.27, maker-scaffold2109-augustus-gene-0.5, maker-scaffold2112-augustus-gene-1.33, maker-scaffold2112-snap-gene-3.27, maker-scaffold2114-snap-gene-0.6, maker-scaffold2117-augustus-gene-1.23, maker-scaffold21190-snap-gene-0.3, maker-scaffold2130-augustus-gene-0.23, maker-scaffold2130-augustus-gene-3.31, maker-scaffold2130-snap-gene-0.33, maker-scaffold2134-snap-gene-0.34, maker-scaffold2134-snap-gene-0.42, maker-scaffold214-augustus-gene-0.33, maker-scaffold214-snap-gene-0.40, maker-scaffold2152-augustus-gene-0.27, maker-scaffold2152-snap-gene-0.30, maker-scaffold2153-snap-gene-0.27,
maker-scaffold2153-snap-gene-1.58, maker-scaffold2155-augustus-gene-2.26, maker-scaffold2156-snap-gene-0.36, maker-scaffold2156-snap-gene-1.44, maker-scaffold2161-snap-gene-1.32, maker-scaffold2164-snap-gene-0.21, maker-scaffold2165-augustus-gene-2.24, maker-scaffold2165-snap-gene-1.41, maker-scaffold217-augustus-gene-2.44, maker-scaffold217-snap-gene-2.57, maker-scaffold2176-augustus-gene-1.38, maker-scaffold218-augustus-gene-0.16, maker-scaffold219-augustus-gene-1.35, maker-scaffold219-snap-gene-0.32, maker-scaffold2194-snap-gene-2.12, maker-scaffold22-augustus-gene-1.18, maker-scaffold2201-augustus-gene-0.27, maker-scaffold2209-augustus-gene-0.25, maker-scaffold2209-snap-gene-0.36, maker-scaffold2215-augustus-gene-0.25, maker-scaffold2218-augustus-gene-0.22, maker-scaffold2227-snap-gene-1.46, maker-scaffold2229-snap-gene-1.37, maker-scaffold2230-augustus-gene-1.13, maker-scaffold2233-augustus-gene-0.28,
maker-scaffold2239-snap-gene-0.14, maker-scaffold2242-augustus-gene-1.16, maker-scaffold2244-snap-gene-4.55, maker-scaffold2256-augustus-gene-0.31, maker-scaffold226-augustus-gene-1.34, maker-scaffold226-augustus-gene-1.38, maker-scaffold2261-snap-gene-0.41, maker-scaffold2261-snap-gene-0.46, maker-scaffold2264-augustus-gene-0.43, maker-scaffold2267-augustus-gene-1.22, maker-scaffold2278-augustus-gene-1.13, maker-scaffold2281-augustus-gene-0.31, maker-scaffold2283-augustus-gene-0.25, maker-scaffold2286-augustus-gene-0.10, maker-scaffold2290-snap-gene-1.26, maker-scaffold2300-snap-gene-0.53, maker-scaffold2301-augustus-gene-1.51, maker-scaffold2301-snap-gene-1.59, maker-scaffold2301-snap-gene-1.70, maker-scaffold2306-augustus-gene-0.20, maker-scaffold231-augustus-gene-2.37, maker-scaffold2318-snap-gene-1.42, maker-scaffold2318-snap-gene-1.44, maker-scaffold2326-augustus-gene-0.37, maker-scaffold2326-augustus-gene-1.52,
maker-scaffold2326-snap-gene-0.38, maker-scaffold2327-snap-gene-0.27, maker-scaffold2340-snap-gene-1.36, maker-scaffold2342-augustus-gene-0.26, maker-scaffold2342-snap-gene-0.29, maker-scaffold2360-augustus-gene-0.47, maker-scaffold2363-augustus-gene-0.42, maker-scaffold2364-snap-gene-0.20, maker-scaffold2364-snap-gene-0.21, maker-scaffold2368-snap-gene-1.50, maker-scaffold2370-snap-gene-0.17, maker-scaffold2372-augustus-gene-1.39, maker-scaffold2378-augustus-gene-0.21, maker-scaffold2394-snap-gene-2.11, maker-scaffold2400-augustus-gene-2.32, maker-scaffold2400-snap-gene-2.46, maker-scaffold2404-augustus-gene-1.41, maker-scaffold2404-snap-gene-0.43, maker-scaffold2408-snap-gene-0.28, maker-scaffold2418-augustus-gene-1.32, maker-scaffold2421-augustus-gene-0.29, maker-scaffold2422-augustus-gene-1.38, maker-scaffold2426-snap-gene-2.21, maker-scaffold2428-snap-gene-0.49, maker-scaffold2436-augustus-gene-0.24

Regulon: maker-scaffold4141-snap-gene-0.17 targets
